# Glyoxylate and dicarboxylate metabolism - Massilia oculi
KEGG pathway mtim00630
Organism: Massilia oculi (Prokaryotes > Bacteria > Betaproteobacteria > Massilia)
Projected from a reference pathway through KEGG orthologs, so not all of it need apply to this organism.
Class: Metabolism > Carbohydrate metabolism

Glyoxylate cycle (module M00012, complete in this genome):
1) Acetyl-CoA + Oxaloacetate <=> Citrate. Citrate + CoA <=> Acetyl-CoA + H2O + Oxaloacetate (R00351, EC 2.3.3.1). Catalysed by citrate synthase: gltA (DIR46_20740).
2) Citrate <=> cis-Aconitate. Citrate <=> cis-Aconitate + H2O (R01325, EC 4.2.1.3). Catalysed by aconitate hydratase: acnA (DIR46_20690).
3) cis-Aconitate <=> Isocitrate. Isocitrate <=> cis-Aconitate + H2O (R01900, EC 4.2.1.3). Catalysed by aconitate hydratase: acnA.
4) Isocitrate => Glyoxylate. Isocitrate <=> Succinate + Glyoxylate (R00479, EC 4.1.3.1). Catalysed by isocitrate/methylisocitrate lyase: DIR46_22560.
5) Acetyl-CoA + Glyoxylate <=> (S)-Malate. (S)-Malate + CoA <=> Acetyl-CoA + H2O + Glyoxylate (R00472, EC 2.3.3.9). Catalysed by malate synthase: DIR46_01395.
6) (S)-Malate <=> Oxaloacetate. (S)-Malate + NAD+ <=> Oxaloacetate + NADH + H+ (R00342, EC 1.1.1.37). Catalysed by malate dehydrogenase: DIR46_20705.

Further reactions:
Acetyl-CoA => Acetoacetyl-CoA. 2 Acetyl-CoA <=> CoA + Acetoacetyl-CoA (R00238, EC 2.3.1.9). Catalysed by acetyl-CoA C-acetyltransferase: DIR46_14210, DIR46_13290.
Acetoacetyl-CoA => (R)-3-Hydroxybutanoyl-CoA. (R)-3-Hydroxybutanoyl-CoA + NADP+ <=> Acetoacetyl-CoA + NADPH + H+ (R01977, EC 1.1.1.36). Catalysed by acetoacetyl-CoA reductase: DIR46_04560, DIR46_13285.
2-Phosphoglycolate => Glycolate. 2-Phosphoglycolate + H2O <=> Glycolate + Orthophosphate (R01334, EC 3.1.3.18). Catalysed by phosphoglycolate phosphatase: DIR46_19110, gph (DIR46_10455), DIR46_14835.
Glycolate + Oxygen <=> Glyoxylate + Hydrogen peroxide (R00475, EC 1.1.3.15). Catalysed by glycolate dehydrogenase FAD-linked subunit: DIR46_09480; glycolate dehydrogenase FAD-binding subunit: DIR46_09475; glycolate dehydrogenase iron-sulfur subunit: DIR46_09470.
Hydrogen peroxide => Oxygen. 2 Hydrogen peroxide <=> Oxygen + 2 H2O (R00009, EC 1.11.1.6). Catalysed by catalase: DIR46_02770, DIR46_24905, DIR46_19665, DIR46_17910.
Glycine => L-Serine. 5,10-Methylenetetrahydrofolate + Glycine + H2O <=> Tetrahydrofolate + L-Serine (R00945, EC 2.1.2.1). Catalysed by glycine hydroxymethyltransferase: glyA (DIR46_04990).
Hydroxypyruvate => D-Glycerate. D-Glycerate + NAD+ <=> Hydroxypyruvate + NADH + H+ (R01388, EC 1.1.1.29, 1.1.1.81). Catalysed by glycerate dehydrogenase: DIR46_02785; glyoxylate/hydroxypyruvate reductase: DIR46_14065.
Hydroxypyruvate => D-Glycerate. D-Glycerate + NADP+ <=> Hydroxypyruvate + NADPH + H+ (R01392, EC 1.1.1.79, 1.1.1.81). Catalysed by glyoxylate/hydroxypyruvate reductase: DIR46_14065.
Glycine => Ammonia. Glycine + Tetrahydrofolate + NAD+ <=> 5,10-Methylenetetrahydrofolate + Ammonia + CO2 + NADH + H+ (R01221, EC 1.4.1.27). Catalysed by glycine cleavage system P protein (glycine dehydrogenase): gcvP (DIR46_24210); dihydrolipoyl dehydrogenase: lpdA (DIR46_25620), lpdA (DIR46_18630), DIR46_14475, lpdA (DIR46_00440), lpdA (DIR46_20860); glycine cleavage system T protein (aminomethyltransferase): gcvT (DIR46_24220); glycine cleavage system H protein: DIR46_00710.
Glyoxylate => 2-Hydroxy-3-oxopropanoate. 2 Glyoxylate <=> 2-Hydroxy-3-oxopropanoate + CO2 (R00013, EC 4.1.1.47). Catalysed by tartronate-semialdehyde synthase: DIR46_05965.
Formate <=> CO2. Formate + NAD+ <=> H+ + CO2 + NADH (R00519, EC 1.17.1.9). Catalysed by formate dehydrogenase major subunit: DIR46_05895, DIR46_23555, fdnG (DIR46_00765), DIR46_00770; formate dehydrogenase iron-sulfur subunit: DIR46_05890, DIR46_23560, fdxH (DIR46_00760); formate dehydrogenase subunit delta: DIR46_05905; formate dehydrogenase subunit gamma: DIR46_05885, DIR46_23570, DIR46_00755.
Oxalyl-CoA => Formyl-CoA. Oxalyl-CoA <=> Formyl-CoA + CO2 (R01908, EC 4.1.1.8). Catalysed by oxalyl-CoA decarboxylase: DIR46_05920.
Glycolate <=> Glyoxylate. Glycolate + NADP+ <=> Glyoxylate + NADPH + H+ (R00465, EC 1.1.1.79). Catalysed by glyoxylate/hydroxypyruvate reductase: DIR46_14065.
Glycolate => Glyoxylate. Glycolate + Acceptor <=> Glyoxylate + Reduced acceptor (R00476, EC 1.1.99.14). Catalysed by glycolate dehydrogenase FAD-linked subunit: DIR46_09480; glycolate dehydrogenase FAD-binding subunit: DIR46_09475; glycolate dehydrogenase iron-sulfur subunit: DIR46_09470.
Glycolate <=> Glyoxylate. Glycolate + NAD+ <=> Glyoxylate + NADH + H+ (R00717, EC 1.1.1.29). Catalysed by glycerate dehydrogenase: DIR46_02785.
L-Glutamate => L-Glutamine. ATP + L-Glutamate + Ammonia <=> ADP + Orthophosphate + L-Glutamine (R00253, EC 6.3.1.2). Catalysed by glutamine synthetase: DIR46_15985.
Hydroxypyruvate <=> 2-Hydroxy-3-oxopropanoate (R01394, EC 5.3.1.22). Catalysed by hydroxypyruvate isomerase: hyi (DIR46_05960).
D-Glycerate <=> 2-Hydroxy-3-oxopropanoate. D-Glycerate + NAD+ <=> 2-Hydroxy-3-oxopropanoate + NADH + H+ (R01745, EC 1.1.1.60). Catalysed by 2-hydroxy-3-oxopropionate reductase: DIR46_05955.
D-Glycerate <=> 2-Hydroxy-3-oxopropanoate. D-Glycerate + NADP+ <=> 2-Hydroxy-3-oxopropanoate + NADPH + H+ (R01747, EC 1.1.1.60). Catalysed by 2-hydroxy-3-oxopropionate reductase: DIR46_05955.
D-Glycerate => 2-Phospho-D-glycerate. D-Glycerate + ATP <=> 2-Phospho-D-glycerate + ADP (R08572, EC 2.7.1.165). Catalysed by glycerate 2-kinase: DIR46_23130.
Acetate => Acetyl-CoA. ATP + Acetate + CoA <=> AMP + Diphosphate + Acetyl-CoA (R00235, EC 6.2.1.1). Catalysed by acetyl-CoA synthetase: acs (DIR46_07025), DIR46_23600.
4-Hydroxy-2-oxoglutarate <=> Pyruvate + Glyoxylate (R00470, EC 4.1.3.42). Catalysed by 2-dehydro-3-deoxyphosphogluconate aldolase / (4S)-4-hydroxy-2-oxoglutarate aldolase: DIR46_19695.
N-Formylderivatives => Formate. N-Formyl-L-glutamate + H2O <=> Formate + L-Glutamate (R00525, EC 3.5.1.68). Catalysed by N-formylglutamate deformylase: hutG (DIR46_16475).
N-Formylderivatives => Formate. 10-Formyltetrahydrofolate + H2O <=> Formate + Tetrahydrofolate (R00944, EC 3.5.1.10). Catalysed by formyltetrahydrofolate deformylase: purU (DIR46_25445).
meso-Tartaric acid <=> 2-Hydroxy-3-oxosuccinate. meso-Tartaric acid + NAD+ <=> 2-Hydroxy-3-oxosuccinate + NADH + H+ (R02545, EC 1.1.1.93). Catalysed by tartrate dehydrogenase/decarboxylase / D-malate dehydrogenase: DIR46_23205.
(R,R)-Tartaric acid <=> 2-Hydroxy-3-oxosuccinate. (R,R)-Tartaric acid + NAD+ <=> 2-Hydroxy-3-oxosuccinate + NADH + H+ (R06180, EC 1.1.1.93). Catalysed by tartrate dehydrogenase/decarboxylase / D-malate dehydrogenase: DIR46_23205.

Modules complete in this genome:
Glyoxylate cycle (M00012)
Glycine cleavage system (M00621)
